A KEGG organism pathway
Organism: Vibrio metoecus (Prokaryotes > Bacteria > other Gammaproteobacteria > Vibrio)
The steps and any description are KEGG's general ones. This genome's genes are matched to them by orthology.

## Reactions
- 5-Oxopentanoate <=> Glutarate. 5-Oxopentanoate + NAD+ + H2O <=> Glutarate + NADH + H+ (R02401, EC 1.2.1.20). Catalysed by succinate-semialdehyde dehydrogenase / glutarate-semialdehyde dehydrogenase: QYQ96_05515.
- (S)-2-Hydroxyglutarate => 2-Oxoglutarate. (S)-2-Hydroxyglutarate + Quinone <=> 2-Oxoglutarate + Hydroquinone (R12217, EC 1.1.5.13). Catalysed by (S)-2-hydroxyglutarate dehydrogenase: lhgO (QYQ96_18670).
- Crotonoyl-CoA => (S)-3-Hydroxybutanoyl-CoA. (S)-3-Hydroxybutanoyl-CoA <=> Crotonoyl-CoA + H2O (R03026, EC 4.2.1.17). Catalysed by 3-hydroxyacyl-CoA dehydrogenase / enoyl-CoA hydratase / 3-hydroxybutyryl-CoA epimerase: fadJ (QYQ96_08805); 3-hydroxyacyl-CoA dehydrogenase / enoyl-CoA hydratase / 3-hydroxybutyryl-CoA epimerase / enoyl-CoA isomerase: fadB (QYQ96_13060).
- (S)-3-Hydroxybutanoyl-CoA <=> Acetoacetyl-CoA. (S)-3-Hydroxybutanoyl-CoA + NAD+ <=> Acetoacetyl-CoA + NADH + H+ (R01975, EC 1.1.1.35). Catalysed by 3-hydroxyacyl-CoA dehydrogenase / enoyl-CoA hydratase / 3-hydroxybutyryl-CoA epimerase: fadJ; 3-hydroxyacyl-CoA dehydrogenase / enoyl-CoA hydratase / 3-hydroxybutyryl-CoA epimerase / enoyl-CoA isomerase: fadB.
- Acetoacetyl-CoA => Acetyl-CoA. 2 Acetyl-CoA <=> CoA + Acetoacetyl-CoA (R00238, EC 2.3.1.9). Catalysed by acetyl-CoA C-acetyltransferase: QYQ96_13860.
- L-Lysine <=> D-Lysine (R00460, EC 5.1.1.10). Catalysed by amino-acid racemase: alr (QYQ96_07335).
- (R)-2-Hydroxyglutarate <=> 2-Oxoglutarate (R13036, EC 1.1.-.-). Catalysed by (R)-2-hydroxyglutarate dehydrogenase: QYQ96_07925.
- [Dihydrolipoyllysine-residue succinyltransferase] S-glutaryldihydrolipoyllysine => Glutaryl-CoA. Glutaryl-CoA + Enzyme N6-(dihydrolipoyl)lysine <=> CoA + [Dihydrolipoyllysine-residue succinyltransferase] S-glutaryldihydrolipoyllysine (R02571, EC 2.3.1.61). Catalysed by 2-oxoglutarate dehydrogenase E2 component (dihydrolipoamide succinyltransferase): odhB (QYQ96_04005).
- Enzyme N6-(dihydrolipoyl)lysine => Enzyme N6-(lipoyl)lysine. Enzyme N6-(dihydrolipoyl)lysine + NAD+ <=> Enzyme N6-(lipoyl)lysine + NADH + H+ (R07618, EC 1.8.1.4). Catalysed by dihydrolipoyl dehydrogenase: QYQ96_01275, lpdA (QYQ96_02420).
- L-Lysine => Cadaverine. L-Lysine <=> Cadaverine + CO2 (R00462, EC 4.1.1.18). Catalysed by lysine decarboxylase: QYQ96_12475.

Name of this pathway: Lysine degradation - Vibrio metoecus
KEGG pathway vmt00310
Class: Metabolism > Amino acid metabolism
